Organism: Prasinoderma coloniale
Source: MapMan bin assignment (PLAZA 5.0)

MRNA enzyme (1):
PRCOL_00004829

MRNA cap methyltransferase (1):
PRCOL_00001408

CBP80-CBP20 mRNA Cap-Binding complex (2):
PRCOL_00004432, PRCOL_00004370

MapMan bin: RNA processing > RNA 5'-end capping
Identifier: 16.1
Parent bin: RNA processing
Child terms with annotated genes: RNA processing > RNA 5'-end capping > mRNA capping enzyme (1); RNA processing > RNA 5'-end capping > mRNA cap methyltransferase (1); RNA processing > RNA 5'-end capping > CBP80-CBP20 mRNA Cap-Binding complex (CBC) (2)
